D-glycero-D-manno-heptose 7-phosphate biosynthesis in Candidatus Rickettsiella isopodorum

Class: Carbohydrate biosynthesis. Proteins placed by automatic annotation (unreviewed entries).

Sub-pathway: D-glycero-alpha-D-manno-heptose 7-phosphate and D-glycero-beta-D-manno-heptose 7-phosphate from sedoheptulose 7-phosphate
Step 1 of 1: D-sedoheptulose-7-phosphate isomerase (EC 5.3.1.28). Genes: gmhA (A1D18_04920, A0A1J8NFT6)
  2 D-sedoheptulose 7-phosphate = D-glycero-alpha-D-manno-heptose 7-phosphate + D-glycero-beta-D-manno-heptose 7-phosphate [RHEA:27489]
